Organism: Secale cereale
Source: MapMan bin assignment (PLAZA 5.0)

Genes assigned to this bin (6):
GWHGASIY009690, GWHGASIY013721, GWHGASIY013722, GWHGASIY013760, GWHGASIY013761, GWHGASIY042409

MapMan bin: Protein homeostasis > protein quality control > smallHsp holdase chaperone activities > class-C-II protein
Identifier: 19.1.8.2
Parent bin: Protein homeostasis > protein quality control > smallHsp holdase chaperone activities
